# Lysine biosynthesis - Enterococcus sp. SB12
KEGG pathway enq00300
Organism: Enterococcus sp. SB12 (Prokaryotes > Bacteria > Bacilli > Enterococcus)
Projected from a reference pathway through KEGG orthologs, so not all of it need apply to this organism.
Only part of this genome's gene assignments is listed here.
Class: Metabolism > Amino acid metabolism

Lysine biosynthesis, acetyl-DAP pathway, aspartate => lysine (module M00525, partly present):
1) L-Aspartate => 4-Phospho-L-aspartate. Reaction R00480.
2) 4-Phospho-L-aspartate => L-Aspartate 4-semialdehyde. L-Aspartate 4-semialdehyde + Orthophosphate + NADP+ <=> 4-Phospho-L-aspartate + NADPH + H+ (R02291, EC 1.2.1.11). Catalysed by aspartate-semialdehyde dehydrogenase: RBL01_002120.
3) L-Aspartate 4-semialdehyde => (2S,4S)-4-Hydroxy-2,3,4,5-tetrahydrodipicolinate. L-Aspartate 4-semialdehyde + Pyruvate <=> (2S,4S)-4-Hydroxy-2,3,4,5-tetrahydrodipicolinate + H2O (R10147, EC 4.3.3.7). Catalysed by 4-hydroxy-tetrahydrodipicolinate synthase: dapA (RBL01_002105).
4) (2S,4S)-4-Hydroxy-2,3,4,5-tetrahydrodipicolinate => 2,3,4,5-Tetrahydrodipicolinate. 2,3,4,5-Tetrahydrodipicolinate + NAD+ + H2O <=> (2S,4S)-4-Hydroxy-2,3,4,5-tetrahydrodipicolinate + NADH + H+ (R04198, EC 1.17.1.8). Catalysed by 4-hydroxy-tetrahydrodipicolinate reductase: dapB (RBL01_002110). Alternatively: 2,3,4,5-Tetrahydrodipicolinate + NADP+ + H2O <=> (2S,4S)-4-Hydroxy-2,3,4,5-tetrahydrodipicolinate + NADPH + H+ (R04199, EC 1.17.1.8). Catalysed by 4-hydroxy-tetrahydrodipicolinate reductase: dapB.
5) 2,3,4,5-Tetrahydrodipicolinate => N-Acetyl-L-2-amino-6-oxopimelate. 2,3,4,5-Tetrahydrodipicolinate + Acetyl-CoA + H2O <=> N-Acetyl-L-2-amino-6-oxopimelate + CoA (R04364, EC 2.3.1.89). Catalysed by tetrahydrodipicolinate N-acetyltransferase: dapD (RBL01_002115).
6) N-Acetyl-L-2-amino-6-oxopimelate => N6-Acetyl-LL-2,6-diaminoheptanedioate. Reaction R04467.
7) N6-Acetyl-LL-2,6-diaminoheptanedioate <=> LL-2,6-Diaminoheptanedioate. Reaction R02733.
8) LL-2,6-Diaminoheptanedioate <=> meso-2,6-Diaminoheptanedioate (R02735, EC 5.1.1.7). Catalysed by diaminopimelate epimerase: dapF (RBL01_002100).
9) meso-2,6-Diaminoheptanedioate => L-Lysine. meso-2,6-Diaminoheptanedioate <=> L-Lysine + CO2 (R00451, EC 4.1.1.20). Catalysed by diaminopimelate decarboxylase: lysA (RBL01_002095).

Further reactions:
UDP-N-acetylmuramoyl-L-alanyl-gamma-D-glutamyl-meso-2,6-diaminopimelate => UDP-N-acetylmuramoyl-L-alanyl-D-glutamyl-6-carboxy-L-lysyl-D-alanyl-D-alanine. ATP + UDP-N-acetylmuramoyl-L-alanyl-gamma-D-glutamyl-meso-2,6-diaminopimelate + D-Alanyl-D-alanine <=> ADP + Orthophosphate + UDP-N-acetylmuramoyl-L-alanyl-D-glutamyl-6-carboxy-L-lysyl-D-alanyl-D-alanine (R04617, EC 6.3.2.10). Catalysed by UDP-N-acetylmuramoyl-tripeptide--D-alanyl-D-alanine ligase: murF (RBL01_000880).
